Polypeptide chain elongation in Candidatus Endomicrobiellum trichonymphae

Class: Protein biosynthesis. Proteins placed by automatic annotation (unreviewed entries).

Other members. Genes: efp (ATZ36_17060, A0A1E5IJV0)
